Nitrate reduction (assimilation) in Hirschia baltica ATCC 49814

Class: Nitrogen metabolism. Proteins placed by automatic annotation (unreviewed entries).

Other members. Genes: Hbal_2781 (C6XQF5)
